Pyruvate metabolism - Streptomyces violaceus
KEGG pathway sjn00620
Organism: Streptomyces violaceus (Prokaryotes > Bacteria > Actinomycetota > Streptomyces)
Projected from a reference pathway through KEGG orthologs, so not all of it need apply to this organism.
Class: Metabolism > Carbohydrate metabolism

[Pyruvate oxidation, pyruvate => acetyl-CoA (module M00307, complete in this genome)]
(1) Pyruvate + Thiamin diphosphate => 2-(alpha-Hydroxyethyl)thiamine diphosphate. Pyruvate + Thiamin diphosphate <=> 2-(alpha-Hydroxyethyl)thiamine diphosphate + CO2 (R00014, EC 1.2.4.1). Catalysed by pyruvate dehydrogenase E1 component: aceE (RI060_29760), aceE (RI060_30980).
(2) 2-(alpha-Hydroxyethyl)thiamine diphosphate + Enzyme N6-(lipoyl)lysine <=> [Dihydrolipoyllysine-residue acetyltransferase] S-acetyldihydrolipoyllysine + Thiamin diphosphate (R03270, EC 1.2.4.1). Catalysed by pyruvate dehydrogenase E1 component: aceE.
(3) [Dihydrolipoyllysine-residue acetyltransferase] S-acetyldihydrolipoyllysine <=> Acetyl-CoA + Enzyme N6-(dihydrolipoyl)lysine. Acetyl-CoA + Enzyme N6-(dihydrolipoyl)lysine <=> CoA + [Dihydrolipoyllysine-residue acetyltransferase] S-acetyldihydrolipoyllysine (R02569, EC 2.3.1.12). Catalysed by pyruvate dehydrogenase E2 component (dihydrolipoyllysine-residue acetyltransferase): sucB (RI060_30990), RI060_40050.
- Alternative to steps 1-3: Pyruvate => Acetyl-CoA. Pyruvate + CoA + NAD+ <=> Acetyl-CoA + CO2 + NADH + H+ (R00209, EC 1.2.1.104). Catalysed by pyruvate dehydrogenase E1 component: aceE; dihydrolipoyl dehydrogenase: lpdA (RI060_30995), lpdA (RI060_08925); pyruvate dehydrogenase E2 component (dihydrolipoyllysine-residue acetyltransferase): sucB, RI060_40050. Alternatively: 2 Reduced ferredoxin + Acetyl-CoA + CO2 + 2 H+ <=> 2 Oxidized ferredoxin + Pyruvate + CoA (R01196, EC 1.2.7.11). Catalysed by 2-oxoglutarate/2-oxoacid ferredoxin oxidoreductase subunit alpha: RI060_16625; 2-oxoglutarate/2-oxoacid ferredoxin oxidoreductase subunit beta: RI060_16630.
(4) Enzyme N6-(dihydrolipoyl)lysine <=> Enzyme N6-(lipoyl)lysine. Enzyme N6-(dihydrolipoyl)lysine + NAD+ <=> Enzyme N6-(lipoyl)lysine + NADH + H+ (R07618, EC 1.8.1.4). Catalysed by dihydrolipoyl dehydrogenase: lpdA.

[Phosphate acetyltransferase-acetate kinase pathway, acetyl-CoA => acetate (module M00579, complete in this genome)]
(1) Acetyl-CoA <=> Acetyl phosphate. Acetyl-CoA + Orthophosphate <=> CoA + Acetyl phosphate (R00230, EC 2.3.1.8). Catalysed by phosphate acetyltransferase: pta (RI060_12540).
(2) Acetyl phosphate <=> Acetate. ATP + Acetate <=> ADP + Acetyl phosphate (R00315, EC 2.7.2.1). Catalysed by acetate kinase: RI060_12545.

[CAM (Crassulacean acid metabolism), dark (module M00168, complete in this genome)]
(1) Phosphoenolpyruvate + CO2 => Oxaloacetate. Orthophosphate + Oxaloacetate <=> H2O + Phosphoenolpyruvate + CO2 (R00345, EC 4.1.1.31). Catalysed by phosphoenolpyruvate carboxylase: ppc (RI060_25085).
(2) Oxaloacetate <=> (S)-Malate. (S)-Malate + NAD+ <=> Oxaloacetate + NADH + H+ (R00342, EC 1.1.1.37). Catalysed by malate dehydrogenase: RI060_15600.

[Further reactions]
- Pyruvate <=> Phosphoenolpyruvate. ATP + Pyruvate + Orthophosphate <=> AMP + Phosphoenolpyruvate + Diphosphate (R00206, EC 2.7.9.1). Catalysed by pyruvate, orthophosphate dikinase: ppdK (RI060_28750), RI060_40085.
- Phosphoenolpyruvate => Pyruvate. ATP + Pyruvate <=> ADP + Phosphoenolpyruvate (R00200, EC 2.7.1.40). Catalysed by pyruvate kinase: pyk (RI060_12550), pyk (RI060_31980).
- Acetyl phosphate => Acetate. Acetyl phosphate + H2O <=> Acetate + Orthophosphate (R00317, EC 3.6.1.7). Catalysed by acylphosphatase: RI060_11605.
- Acetate <=> Acetyl-CoA. ATP + Acetate + CoA <=> ADP + Acetyl-CoA + Orthophosphate (R00229, EC 6.2.1.13). Catalysed by acetate---CoA ligase (ADP-forming): RI060_24100.
- Acetate <=> Acetyl adenylate. ATP + Acetate <=> Diphosphate + Acetyl adenylate (R00316, EC 6.2.1.1). Catalysed by acetyl-CoA synthetase: acs (RI060_18780), RI060_08095.
- Acetyl adenylate <=> Acetyl-CoA. Acetyl adenylate + CoA <=> AMP + Acetyl-CoA (R00236, EC 6.2.1.1). Catalysed by acetyl-CoA synthetase: acs, RI060_08095.
- Acetyl-CoA => Acetoacetyl-CoA. 2 Acetyl-CoA <=> CoA + Acetoacetyl-CoA (R00238, EC 2.3.1.16, 2.3.1.9). Catalysed by acetyl-CoA C-acetyltransferase: RI060_12670, RI060_17305, RI060_25340, RI060_29990, RI060_31895, RI060_39940, RI060_40560, RI060_03550, RI060_05915.
- Acetyl-CoA => (S)-Malate. (S)-Malate + CoA <=> Acetyl-CoA + H2O + Glyoxylate (R00472, EC 2.3.3.9). Catalysed by malate synthase: aceB (RI060_07915).
- (S)-Malate <=> Pyruvate. (S)-Malate + NAD+ <=> Pyruvate + CO2 + NADH + H+ (R00214, EC 1.1.1.38). Catalysed by malate dehydrogenase (oxaloacetate-decarboxylating): RI060_13360, RI060_26035, RI060_39380.
- Pyruvate => Acetate. Pyruvate + Ubiquinone + H2O <=> Acetate + Ubiquinol + CO2 (R03145, EC 1.2.5.1). Catalysed by pyruvate dehydrogenase (quinone): RI060_08295.
- Acetyl-CoA => Malonyl-CoA. ATP + Acetyl-CoA + HCO3- <=> ADP + Orthophosphate + Malonyl-CoA (R00742, EC 6.4.1.2). Catalysed by acetyl-CoA/propionyl-CoA/long-chain acyl-CoA carboxylase, biotin carboxylase, biotin carboxyl carrier protein: RI060_15075.
- Acetyl-CoA => alpha-Isopropylmalate. alpha-Isopropylmalate + CoA <=> Acetyl-CoA + 3-Methyl-2-oxobutanoic acid + H2O (R01213, EC 2.3.3.13). Catalysed by 2-isopropylmalate synthase: RI060_12280, leuA (RI060_28505), cimA (RI060_11895).
- Phosphoenolpyruvate => Pyruvate. Nucleoside triphosphate + Pyruvate <=> NDP + Phosphoenolpyruvate (R02320, EC 2.7.1.40). Catalysed by pyruvate kinase: pyk.
- Oxaloacetate <=> Phosphoenolpyruvate. GTP + Oxaloacetate <=> GDP + Phosphoenolpyruvate + CO2 (R00431, EC 4.1.1.32). Catalysed by phosphoenolpyruvate carboxykinase (GTP): RI060_14850.
- Oxaloacetate <=> Phosphoenolpyruvate. ITP + Oxaloacetate <=> IDP + Phosphoenolpyruvate + CO2 (R00726, EC 4.1.1.32). Catalysed by phosphoenolpyruvate carboxykinase (GTP): RI060_14850.
- (S)-Malate <=> Fumarate. (S)-Malate <=> Fumarate + H2O (R01082, EC 4.2.1.2). Catalysed by fumarate hydratase, class I: RI060_14415; fumarate hydratase, class II: RI060_14430.
- (S)-Lactate => Acetate. (S)-Lactate + Oxygen <=> Acetate + CO2 + H2O (R00319, EC 1.13.12.4). Catalysed by lactate 2-monooxygenase: RI060_02535.
- Ethanol <=> Acetaldehyde. Ethanol + NADP+ <=> Acetaldehyde + NADPH + H+ (R00746, EC 1.1.1.2). Catalysed by alcohol dehydrogenase (NADP+): RI060_14990, RI060_06585.
- Acetaldehyde <=> Acetate. Acetaldehyde + NAD+ + H2O <=> Acetate + NADH + H+ (R00710, EC 1.2.1.3). Catalysed by aldehyde dehydrogenase (NAD+): RI060_15115, RI060_18435, RI060_30060, RI060_33875, RI060_39640, RI060_03500.
- Acetaldehyde <=> Acetate. Acetaldehyde + NADP+ + H2O <=> Acetate + NADPH + H+ (R00711, EC 1.2.1.-). Catalysed by aldehyde dehydrogenase: RI060_37555.
- Ethanol <=> Acetaldehyde. Ethanol + NAD+ <=> Acetaldehyde + NADH + H+ (R00754, EC 1.1.1.1). Catalysed by S-(hydroxymethyl)glutathione dehydrogenase / alcohol dehydrogenase: RI060_30145, RI060_33880; alcohol dehydrogenase, propanol-preferring: RI060_39975.
- (R)-S-Lactoylglutathione => (R)-Lactate. (R)-S-Lactoylglutathione + H2O <=> Glutathione + (R)-Lactate (R01736, EC 3.1.2.6). Catalysed by hydroxyacylglutathione hydrolase: RI060_34980.

[Other genes on the map]
- RI060_03280: D-glycerate dehydrogenase [K00090; EC 1.1.1.79, 1.1.1.81, 1.1.1.215]

[Modules complete in this genome]
- Phosphate acetyltransferase-acetate kinase pathway, acetyl-CoA => acetate (M00579)
- CAM (Crassulacean acid metabolism), dark (M00168)
- Pyruvate oxidation, pyruvate => acetyl-CoA (M00307)
